Organism: Acidithiobacillus ferrooxidans ATCC 23270. Proteins placed by automatic annotation (unreviewed entries).

Sub-pathway: 2-amino-4-hydroxy-6-hydroxymethyl-7,8-dihydropteridine diphosphate from 7,8-dihydroneopterin triphosphate
Step 3 of 4: dihydroneopterin aldolase (EC 4.1.2.25); 7,8-dihydroneopterin epimerase (EC 5.1.99.8). Genes: folB (AFE_0126, B7J3M3)
  7,8-dihydroneopterin = 6-hydroxymethyl-7,8-dihydropterin + glycolaldehyde [RHEA:10540]
  7,8-dihydroneopterin = 7,8-dihydromonapterin [RHEA:45328]

Sub-pathway: 7,8-dihydrofolate from 2-amino-4-hydroxy-6-hydroxymethyl-7,8-dihydropteridine diphosphate and 4-aminobenzoate
Step 1 of 2: dihydropteroate synthase (EC 2.5.1.15). Genes: folP (AFE_2635, B7J7U9)
  (7,8-dihydropterin-6-yl)methyl diphosphate + 4-aminobenzoate = 7,8-dihydropteroate + diphosphate [RHEA:19949]
Step 2 of 2: tetrahydrofolate synthase (EC 6.3.2.17); dihydrofolate synthase (EC 6.3.2.12). Genes: folC (AFE_2066, B7J4S6)
  (6S)-5,6,7,8-tetrahydrofolyl-(gamma-L-Glu)(n) + L-glutamate + ATP = (6S)-5,6,7,8-tetrahydrofolyl-(gamma-L-Glu)(n+1) + ADP + phosphate + H(+) [RHEA:10580]
  7,8-dihydropteroate + L-glutamate + ATP = 7,8-dihydrofolate + ADP + phosphate + H(+) [RHEA:23584]
  (6R)-5,10-methylenetetrahydrofolyl-(gamma-L-Glu)(n) + L-glutamate + ATP = (6R)-5,10-methylenetetrahydrofolyl-(gamma-L-Glu)(n+1) + ADP + phosphate + H(+) [RHEA:51912]
  10-formyltetrahydrofolyl-(gamma-L-Glu)(n) + L-glutamate + ATP = 10-formyltetrahydrofolyl-(gamma-L-Glu)(n+1) + ADP + phosphate + H(+) [RHEA:51904]

Pathway: tetrahydrofolate biosynthesis (cofactor biosynthesis) in Acidithiobacillus ferrooxidans ATCC 23270.
